Organism: Steinernema glaseri. Proteins placed by automatic annotation (unreviewed entries).

Sub-pathway: L-valine from pyruvate
Step 1 of 4: acetolactate synthase (EC 2.2.1.6). Genes: A0A1I7YBE0, A0A1I8ANT0
  2 pyruvate + H(+) = (2S)-2-acetolactate + CO2 [RHEA:25249]

Pathway: L-valine biosynthesis (amino-acid biosynthesis) in Steinernema glaseri.
